Pathway: D-Amino acid metabolism - Trinickia violacea
KEGG pathway tvl00470
Organism: Trinickia violacea (Prokaryotes > Bacteria > Betaproteobacteria > Trinickia)
The steps and any description are KEGG's general ones. This genome's genes are matched to them by orthology.
Only part of this genome's gene assignments is listed here.
Class: Metabolism > Metabolism of other amino acids

[Reactions]
* cis-4-Hydroxy-D-proline => 1-Pyrroline-4-hydroxy-2-carboxylate. cis-4-Hydroxy-D-proline + Acceptor <=> 1-Pyrroline-4-hydroxy-2-carboxylate + Reduced acceptor (R11428, EC 1.5.99.-). Catalysed by D-hydroxyproline dehydrogenase subunit beta: FAZ95_32795.
* D-Ornithine <=> 5-Amino-2-oxopentanoic acid. D-Ornithine + 2-Oxo acid <=> 5-Amino-2-oxopentanoic acid + D-Amino acid (R02459, EC 2.6.1.21). Catalysed by D-alanine transaminase: FAZ95_02005.
* D-Arginine <=> 5-Guanidino-2-oxopentanoate. D-Arginine + 2-Oxo acid <=> 5-Guanidino-2-oxopentanoate + D-Amino acid (R02924, EC 2.6.1.21). Catalysed by D-alanine transaminase: FAZ95_02005.
* L-Arginine <=> D-Arginine (R00567, EC 5.1.1.10). Catalysed by amino-acid racemase: FAZ95_08470.
* L-Alanine <=> D-Alanine (R00401, EC 5.1.1.1). Catalysed by alanine racemase: alr (FAZ95_08990), alr (FAZ95_38495).
* D-Alanine <=> Pyruvate. D-Alanine + 2-Oxoglutarate <=> Pyruvate + D-Glutamate (R01148, EC 2.6.1.21). Catalysed by D-alanine transaminase: FAZ95_02005.
* D-Alanine => D-Alanyl-D-alanine. ATP + 2 D-Alanine <=> ADP + Orthophosphate + D-Alanyl-D-alanine (R01150, EC 6.3.2.4). Catalysed by D-alanine-D-alanine ligase: FAZ95_19295.
* D-Alanine <=> Pyruvate. D-Amino acid + Pyruvate <=> 2-Oxo acid + D-Alanine (R01344, EC 2.6.1.21). Catalysed by D-alanine transaminase: FAZ95_02005.
* L-Aspartate <=> D-Aspartate (R00491, EC 5.1.1.13). Catalysed by aspartate racemase: FAZ95_23070, FAZ95_28310.
* L-Glutamine <=> D-Glutamine (R00579, EC 5.1.1.10). Catalysed by amino-acid racemase: FAZ95_08470.
* D-Glutamine => D-Glutamate. D-Glutamine + H2O <=> D-Glutamate + Ammonia (R01579, EC 3.5.1.2). Catalysed by glutaminase: FAZ95_30550.
* L-Serine <=> D-Serine (R00589, EC 5.1.1.10). Catalysed by amino-acid racemase: FAZ95_08470.
* D-Serine <=> Pyruvate. D-Serine <=> Pyruvate + Ammonia (R00221, EC 4.3.1.18). Catalysed by D-serine dehydratase: FAZ95_02600.
* L-Ornithine <=> D-Ornithine (R00672, EC 5.1.1.10). Catalysed by amino-acid racemase: FAZ95_08470.
* D-Phenylalanine <=> Phenylpyruvate. D-Phenylalanine + 2-Oxoglutarate <=> Phenylpyruvate + D-Glutamate (R01582, EC 2.6.1.21). Catalysed by D-alanine transaminase: FAZ95_02005.
* L-Cysteine <=> D-Cysteine (R00903, EC 5.1.1.10). Catalysed by amino-acid racemase: FAZ95_08470.
* L-Proline <=> D-Proline (R01255, EC 5.1.1.4). Catalysed by proline racemase: FAZ95_07645, FAZ95_10570, FAZ95_10640, FAZ95_32670.
* LL-2,6-Diaminoheptanedioate <=> meso-2,6-Diaminoheptanedioate (R02735, EC 5.1.1.7). Catalysed by diaminopimelate epimerase: dapF (FAZ95_21110).
* meso-2,6-Diaminoheptanedioate => L-Lysine. meso-2,6-Diaminoheptanedioate <=> L-Lysine + CO2 (R00451, EC 4.1.1.20). Catalysed by diaminopimelate decarboxylase: lysA (FAZ95_20005).
* L-Lysine <=> D-Lysine (R00460, EC 5.1.1.10). Catalysed by amino-acid racemase: FAZ95_08470.
* D-Lysine => 6-Amino-2-oxohexanoate. D-Lysine + 2-Oxo acid <=> 6-Amino-2-oxohexanoate + D-Amino acid (R02851, EC 2.6.1.21). Catalysed by D-alanine transaminase: FAZ95_02005.
